# Bacterial invasion of epithelial cells - Leishmania martiniquensis
KEGG pathway lmat05100
Organism: Leishmania martiniquensis (Eukaryotes > Protists > Euglenozoa > Kinetoplasts)
The steps and any description are KEGG's general ones. This genome's genes are matched to them by orthology.
Class: Human Diseases > Infectious disease: bacterial

Many pathogenic bacteria can invade phagocytic and non-phagocytic cells and colonize them intracellularly, then become disseminated to other cells. Invasive bacteria induce their own uptake by non-phagocytic host cells (e.g. epithelial cells) using two mechanisms referred to as zipper model and trigger model. Listeria, Staphylococcus, Streptococcus, and Yersinia are examples of bacteria that enter using the zipper model. These bacteria express proteins on their surfaces that interact with cellular receptors, initiating signalling cascades that result in close apposition of the cellular membrane around the entering bacteria. Shigella and Salmonella are the examples of bacteria entering cells using the trigger model. These bacteria use type III secretion systems to inject protein effectors that interact with the actin cytoskeleton.

Genes:
LSCM1_04804 (92514805): phosphatidylinositol-4,5-bisphosphate 3-kinase catalytic subunit alpha/beta/delta [K00922; EC 2.7.1.153]
LSCM1_00165 (92510333): clathrin heavy chain [K04646]
LSCM1_08277 (92518124): actin related protein 2/3 complex, subunit 4 [K05755]
LSCM1_06300 (92516243): actin-related protein 2 [K17260]
LSCM1_06977 (92516885): actin-related protein 3 [K18584]
